Organism: Lotus japonicus
Source: MapMan bin assignment (PLAZA 5.0)

Genes assigned to this bin (186):
Lj1g0001290, Lj1g0001308, Lj1g0002177, Lj1g0004673, Lj1g0005210, Lj1g0005780, Lj1g0006975, Lj1g0008705, Lj1g0008953, Lj1g0010727, Lj1g0012127, Lj1g0013328, Lj1g0013724, Lj1g0014454, Lj1g0014779, Lj1g0015449, Lj1g0019313, Lj1g0019886, Lj1g0021530, Lj1g0022116, Lj1g0022600, Lj1g0022791, Lj1g0023388, Lj1g0023456, Lj1g0023617,
Lj1g0024198, Lj1g0025329, Lj1g0026479, Lj1g0027940, Lj1g0028203, Lj1g0028210, Lj2g0000617, Lj2g0001097, Lj2g0001562, Lj2g0002724, Lj2g0002776, Lj2g0003542, Lj2g0003891, Lj2g0003982, Lj2g0005034, Lj2g0005106, Lj2g0006909, Lj2g0008236, Lj2g0010755, Lj2g0013290, Lj2g0013349, Lj2g0014431, Lj2g0014752, Lj2g0015018, Lj2g0015377,
Lj2g0015735, Lj2g0015842, Lj2g0016960, Lj2g0018132, Lj2g0020746, Lj2g0022693, Lj2g0023889, Lj2g0024921, Lj2g0025604, Lj2g0027802, Lj3g0000963, Lj3g0001133, Lj3g0001202, Lj3g0001537, Lj3g0001866, Lj3g0003219, Lj3g0007604, Lj3g0008243, Lj3g0009085, Lj3g0009649, Lj3g0009650, Lj3g0010835, Lj3g0010922, Lj3g0011730, Lj3g0011767,
Lj3g0014016, Lj3g0014061, Lj3g0014322, Lj3g0015275, Lj3g0015683, Lj3g0015818, Lj3g0015854, Lj3g0016557, Lj3g0017247, Lj3g0018081, Lj3g0018701, Lj3g0019561, Lj3g0019691, Lj3g0021150, Lj3g0021326, Lj3g0021653, Lj3g0021766, Lj3g0023263, Lj3g0023543, Lj3g0023793, Lj3g0025611, Lj3g0025912, Lj3g0026060, Lj3g0027551, Lj3g0027724,
Lj3g0028182, Lj4g0000077, Lj4g0000540, Lj4g0000606, Lj4g0003135, Lj4g0007903, Lj4g0008143, Lj4g0008825, Lj4g0009329, Lj4g0009411, Lj4g0009437, Lj4g0009852, Lj4g0011175, Lj4g0012447, Lj4g0014071, Lj4g0017317, Lj4g0017744, Lj4g0018054, Lj4g0020319, Lj4g0022057, Lj4g0022296, Lj4g0022364, Lj4g0022445, Lj4g0023132, Lj4g0023590,
Lj4g0023686, Lj4g0026898, Lj5g0002260, Lj5g0003262, Lj5g0005135, Lj5g0005759, Lj5g0007021, Lj5g0008348, Lj5g0017041, Lj5g0020897, Lj5g0022632, Lj5g0024862, Lj6g0000750, Lj6g0001161, Lj6g0003166, Lj6g0005498, Lj6g0007802, Lj6g0009214, Lj6g0009330, Lj6g0010244, Lj6g0011264, Lj6g0012230, Lj6g0013052, Lj6g0015406, Lj6g0016434,
Lj6g0020408, Lj6g0021042, Lj6g0021874, Lj6g0022690, Lj6g0022800, Lj6g0024693, Lj6g0025451, Lj6g0025855, Lj6g0026517, Lj6g0026933, Lj6g0027105, Lj6g0027368, Lj6g0027498, LjContig00049g0002445, LjContig00049g0013787, LjContig00049g0025897, LjContig00081g0009728, LjContig00081g0023066, LjContig00081g0028042, LjContig00141g0005074, LjContig00141g0008391, LjContig00141g0012070, LjContig00141g0015477, LjContig00141g0016214, LjContig00155g0000309,
LjContig00155g0003088, LjContig00155g0005648, LjContig00155g0007092, LjContig00155g0013494, LjContig00155g0014724, LjContig00155g0015810, LjContig00155g0015949, LjContig00155g0020028, LjContig00310g0009268, LjContig00551g0013171, LjContig00564g0020916

MapMan bin: Enzyme classification > EC_2 transferases > EC_2.4 glycosyltransferase
Identifier: 50.2.4
Parent bin: Enzyme classification > EC_2 transferases
